One subsystem of EMBL GEMs Niabella drilacis DSM 25811, a genome-scale metabolic model of Niabella drilacis DSM 25811: 21 reactions and 18 genes.
The model file names no subsystems; reactions are grouped by the subsystem or pathway that their identifiers have in BiGG, VMH, KEGG or MetaCyc, so a group may be only a fragment of its pathway.

1. Homoserine O trans acetylase, EC 2.3.1.31
   Acetyl-CoA + L-Homoserine <-> CoA + O Acetyl L homoserine  (cytosol)
   Genes: WP_090388200.1 or WP_090388201.1

2. O acetylhomoserine  thiol  lyase, EC 2.5.1.49
   Hydrogen sulfide + O Acetyl L homoserine -> Acetate + H+ + L-Homocysteine  (cytosol)
   Genes: WP_090388201.1 or WP_090388698.1

3. Adenosylhomocysteinase, EC 3.3.1.1
   S-Adenosyl-L-homocysteine + H2O <-> Adenosine + L-Homocysteine  (cytosol)
   Genes: WP_090388302.1

4. Cystathionine beta synthase, EC 4.2.1.22
   L-Homocysteine + L-Serine -> L-Cystathionine + H2O  (cytosol)
   Genes: WP_090388717.1

5. Cystathionine g lyase, EC 4.4.1.1
   L-Cystathionine + H2O -> 2-Oxobutanoate + L-Cysteine + Ammonium  (cytosol)
   Genes: WP_090388698.1 or WP_090393121.1

6. Metb1, EC 2.5.1.48
   L-Cysteine + O Acetyl L homoserine -> Acetate + L-Cystathionine + H+  (cytosol)
   Genes: WP_090388698.1

7. Cystathionine b-lyase, EC 4.4.1.8
   L-Cystathionine + H2O -> L-Homocysteine + Ammonium + Pyruvate  (cytosol)
   Genes: WP_090393121.1

8. Methionine synthase, EC 2.1.1.13
   5-Methyltetrahydrofolate + L-Homocysteine -> H+ + L-Methionine + 5,6,7,8-Tetrahydrofolate  (cytosol)
   Genes: WP_090393262.1

9. Methionine adenosyltransferase, EC 2.5.1.6
   ATP + H2O + L-Methionine -> S-Adenosyl-L-methionine + Phosphate + Diphosphate  (cytosol)
   Genes: WP_090391765.1

10. Cytosine 5 methyltransferase, EC 2.1.1.37
   S-Adenosyl-L-methionine + Cytosine <-> S-Adenosyl-L-homocysteine + H+ + 5-Methylcytosine  (cytosol)

11. S-adenosylhomocysteine nucleosidase, EC 3.2.2.9
   S-Adenosyl-L-homocysteine + H2O -> Adenine + S-Ribosyl-L-homocysteine  (cytosol)
   Genes: WP_090393585.1

12. Methionine g lyase, EC 4.4.1.11
   H2O + L-Methionine -> 2-Oxobutanoate + Ammonium + Methanethiol  (cytosol)
   Genes: WP_090393528.1

13. Methionine oxidation (spontaneous)
   Hydrogen peroxide + L-Methionine -> H2O + L-Methionine Sulfoxide  (cytosol)
   Genes: none (spontaneous)

14. L-methionine-S-oxide reductase, EC 1.8.4.14
   L-Methionine Sulfoxide + Reduced thioredoxin -> H2O + L-Methionine + Oxidized thioredoxin  (cytosol)
   Genes: WP_090388680.1 or (WP_090388478.1 and WP_090388680.1) or (WP_090388680.1 and WP_090392118.1)

15. Methionine oxidation 2 (spontaneous)
   Hydrogen peroxide + L-Methionine -> H2O + L-methionine-R-sulfoxide  (cytosol)
   Genes: none (spontaneous)

16. L-methionine-R-sulfoxide reductase, EC 1.8.4.14
   L-methionine-R-sulfoxide + Reduced thioredoxin -> H2O + L-Methionine + Oxidized thioredoxin  (cytosol)
   Genes: (WP_090388478.1 and WP_090392008.1) or (WP_090390234.1 and WP_090392008.1) or (WP_090392008.1 and WP_090392118.1) or (WP_090392008.1 and WP_090393211.1) or (WP_090392008.1 and WP_090393400.1)

17. METS, EC 2.1.1.13
   5-Methyltetrahydrofolate + L-Homocysteine -> L-Methionine + 5,6,7,8-Tetrahydrofolate  (cytosol)
   Genes: WP_090393262.1

18. O-succinylhomoserine lyase (L-cysteine), EC 2.5.1.48
   L-Cysteine + O-Succinyl-L-homoserine -> L-Cystathionine + H+ + Succinate  (cytosol)
   Genes: WP_090388698.1 or (WP_090391770.1 and WP_090393121.1)

19. Homoserine O-succinyltransferase, EC 2.3.1.46
   L-Homoserine + Succinyl-CoA -> CoA + O-Succinyl-L-homoserine  (cytosol)

20. O-succinylhomoserine lyase (H2S), EC 2.5.1.48
   Hydrogen sulfide + O-Succinyl-L-homoserine -> H+ + L-Homocysteine + Succinate  (cytosol)
   Genes: WP_090388201.1 or WP_090388698.1

21. O succinylhomoserine lyase  elimination   reversible, EC 4.2.99.9
   H2O + O-Succinyl-L-homoserine -> 2-Oxobutanoate + H+ + Ammonium + Succinate  (cytosol)
   Genes: WP_090388698.1 or (WP_090391770.1 and WP_090393121.1)

Genes: WP_090388302.1, WP_090393585.1, WP_090388201.1, WP_090388698.1, WP_090393121.1, WP_090388717.1, WP_090388200.1, WP_090391765.1, WP_090393528.1, WP_090393262.1, WP_090388680.1, WP_090388478.1, WP_090392118.1, WP_090392008.1, WP_090390234.1, WP_090393211.1, WP_090393400.1, WP_090391770.1

Subsystem: Methionine Metabolism